Reproductive structure development

Organism: Secale cereale
Source: Plant Reactome R-SCR-9031669; GO: reproductive structure development (GO:0048608)

Inferred computationally, by protein orthology, from the curated rice pathway; names of forms and residue numbers follow that pathway's proteins.

Part of: Growth and developmental processes
Contains the pathways:
- Reproductive meristem phase change
- Flower development
- Inflorescence development
- Anther and pollen development
- Seed development

Participating genes (sub-pathways included) (182): SECCE1Rv1G0012170, SECCE1Rv1G0012980, SECCE1Rv1G0014340, SECCE1Rv1G0014370, SECCE1Rv1G0017200, SECCE1Rv1G0021820, SECCE1Rv1G0024480, SECCE1Rv1G0024940, SECCE1Rv1G0027590, SECCE1Rv1G0029400, SECCE1Rv1G0030740, SECCE1Rv1G0031100, SECCE1Rv1G0036090, SECCE1Rv1G0044110, SECCE1Rv1G0047940, SECCE1Rv1G0050440, SECCE1Rv1G0051630, SECCE1Rv1G0056200, SECCE1Rv1G0057090, SECCE1Rv1G0059840, SECCE1Rv1G0060570, SECCE2Rv1G0068920, SECCE2Rv1G0068970, SECCE2Rv1G0068980, SECCE2Rv1G0071560, SECCE2Rv1G0086070, SECCE2Rv1G0089740, SECCE2Rv1G0096520, SECCE2Rv1G0097630, SECCE2Rv1G0101230, SECCE2Rv1G0104120, SECCE2Rv1G0104270, SECCE2Rv1G0106080, SECCE2Rv1G0110420, SECCE2Rv1G0111970, SECCE2Rv1G0120990, SECCE2Rv1G0124300, SECCE2Rv1G0124350, SECCE2Rv1G0128040, SECCE2Rv1G0129000, SECCE2Rv1G0130520, SECCE2Rv1G0131590, SECCE2Rv1G0135200, SECCE2Rv1G0135220, SECCE2Rv1G0135380, SECCE2Rv1G0141770, SECCE3Rv1G0152400, SECCE3Rv1G0161360, SECCE3Rv1G0162640, SECCE3Rv1G0166270, SECCE3Rv1G0166560, SECCE3Rv1G0168620, SECCE3Rv1G0171090, SECCE3Rv1G0180610, SECCE3Rv1G0181090, SECCE3Rv1G0181390, SECCE3Rv1G0181990, SECCE3Rv1G0184390, SECCE3Rv1G0185940, SECCE3Rv1G0186830, SECCE3Rv1G0187180, SECCE3Rv1G0189630, SECCE3Rv1G0193940, SECCE3Rv1G0194510, SECCE3Rv1G0207110, SECCE3Rv1G0208510, SECCE3Rv1G0209350, SECCE3Rv1G0210410, SECCE4Rv1G0216330, SECCE4Rv1G0219310, SECCE4Rv1G0219530, SECCE4Rv1G0220920, SECCE4Rv1G0221290, SECCE4Rv1G0221750, SECCE4Rv1G0227820, SECCE4Rv1G0229460, SECCE4Rv1G0230650, SECCE4Rv1G0234330, SECCE4Rv1G0242460, SECCE4Rv1G0242710, SECCE4Rv1G0244430, SECCE4Rv1G0245220, SECCE4Rv1G0245230, SECCE4Rv1G0248720, SECCE4Rv1G0251630, SECCE4Rv1G0251840, SECCE4Rv1G0255020, SECCE4Rv1G0255280, SECCE4Rv1G0259680, SECCE4Rv1G0260530, SECCE4Rv1G0261760, SECCE4Rv1G0262430, SECCE4Rv1G0262780, SECCE4Rv1G0272640, SECCE4Rv1G0278930, SECCE4Rv1G0283010, SECCE4Rv1G0284030, SECCE5Rv1G0300120, SECCE5Rv1G0303490, SECCE5Rv1G0310730, SECCE5Rv1G0310860, SECCE5Rv1G0310950, SECCE5Rv1G0321590, SECCE5Rv1G0321650, SECCE5Rv1G0322860, SECCE5Rv1G0323170, SECCE5Rv1G0332520, SECCE5Rv1G0334390, SECCE5Rv1G0336120, SECCE5Rv1G0343550, SECCE5Rv1G0351400, SECCE5Rv1G0352000, SECCE5Rv1G0353290, SECCE5Rv1G0354570, SECCE5Rv1G0356640, SECCE5Rv1G0361830, SECCE5Rv1G0364080, SECCE5Rv1G0364350, SECCE5Rv1G0366330, SECCE5Rv1G0367820, SECCE5Rv1G0370140, SECCE5Rv1G0370820, SECCE5Rv1G0371740, SECCE6Rv1G0379120, SECCE6Rv1G0379140, SECCE6Rv1G0379150, SECCE6Rv1G0379350, SECCE6Rv1G0382630, SECCE6Rv1G0390050, SECCE6Rv1G0391190, SECCE6Rv1G0397690, SECCE6Rv1G0402820, SECCE6Rv1G0407340, SECCE6Rv1G0407580, SECCE6Rv1G0408280, SECCE6Rv1G0409060, SECCE6Rv1G0409160, SECCE6Rv1G0411690, SECCE6Rv1G0413450, SECCE6Rv1G0416090, SECCE6Rv1G0419560, SECCE6Rv1G0422870, SECCE6Rv1G0431760, SECCE6Rv1G0431770, SECCE6Rv1G0448430, SECCE7Rv1G0457740, SECCE7Rv1G0462720, SECCE7Rv1G0463390, SECCE7Rv1G0464980, SECCE7Rv1G0467410, SECCE7Rv1G0467750, SECCE7Rv1G0467760, SECCE7Rv1G0475850, SECCE7Rv1G0476600, SECCE7Rv1G0479170, SECCE7Rv1G0481540, SECCE7Rv1G0483130, SECCE7Rv1G0486360, SECCE7Rv1G0487760, SECCE7Rv1G0490980, SECCE7Rv1G0491050, SECCE7Rv1G0491100, SECCE7Rv1G0493640, SECCE7Rv1G0493990, SECCE7Rv1G0496860, SECCE7Rv1G0497540, SECCE7Rv1G0497610, SECCE7Rv1G0499350, SECCE7Rv1G0506620, SECCE7Rv1G0511050, SECCE7Rv1G0512500, SECCE7Rv1G0513470, SECCE7Rv1G0513800, SECCEUnv1G0528490, SECCEUnv1G0529520, SECCEUnv1G0534190, SECCEUnv1G0542820, SECCEUnv1G0542840, SECCEUnv1G0543840, SECCEUnv1G0543880, SECCEUnv1G0545940, SECCEUnv1G0545960